Organism: Dacryopinax primogenitus. Proteins placed by automatic annotation (unreviewed entries).

Sub-pathway: L-ornithine and urea from L-arginine
Step 1 of 1: arginase (EC 3.5.3.1). Genes: DACRYDRAFT_80920 (M5FY51)
  L-arginine + H2O = urea + L-ornithine [RHEA:20569]

Pathway: urea cycle (nitrogen metabolism) in Dacryopinax primogenitus.
